# RNA processing > organelle machinery > ribonuclease activities > exo-/endoribonuclease (RNase J)

Organism: Micromonas commoda
Source: MapMan bin assignment (PLAZA 5.0)

Genes assigned to this bin (1):
- MCO10G193

Identifier: 16.11.1.4
Parent bin: RNA processing > organelle machinery > ribonuclease activities
